5-phospho-alpha-D-ribose 1-diphosphate biosynthesis in Sphaerotilus montanus

Class: Metabolic intermediate biosynthesis. Proteins placed by automatic annotation (unreviewed entries).

Sub-pathway: 5-phospho-alpha-D-ribose 1-diphosphate from D-ribose 5-phosphate (route I)
Step 1 of 1: ribose-phosphate diphosphokinase (EC 2.7.6.1). Genes: prs (BDD16_000932, A0A7Y9U5R5)
  D-ribose 5-phosphate + ATP = 5-phospho-alpha-D-ribose 1-diphosphate + AMP + H(+) [RHEA:15609]
